Organism: Homo sapiens
Evidence: text mining, prediction, high-throughput screens or automatic expansion of pathway diagrams; not curated as such by hand

Text-mined or predicted regulation:
- Transcription factors without a cited paper, each regulates transcription of [this gene product]: CEBPA, CTCF, E2F4, EGR1, FOXP1, PRDM14, STAT1, TFAP2C, ZNF263 [PAZAR, DoRothEA confidence D]; LEF1 [ReMap, DoRothEA confidence D]

Intercellular roles and location: transmembrane

Target: TMEM151B
Identifier: Q8IW70
Protein name: Transmembrane protein 151B